A KEGG organism pathway
Organism: Chryseobacterium wangxinyae (Prokaryotes > Bacteria > Bacteroidota > Chryseobacterium)
Derived from the reference map by orthology, which does not show that the pathway is active here.
Only part of this genome's gene assignments is listed here.

[Reaction sequence 1 (genes listed for only part of it)]
1. beta-D-Glucose 6-phosphate => D-Glucono-1,5-lactone 6-phosphate. Reaction R02736 or R10907.
2. D-Glucono-1,5-lactone 6-phosphate => 6-Phospho-D-gluconate. Reaction R02035.
3. 6-Phospho-D-gluconate => D-Ribulose 5-phosphate. 6-Phospho-D-gluconate + NADP+ <=> D-Ribulose 5-phosphate + CO2 + NADPH + H+ (R01528, EC 1.1.1.44). Catalysed by 6-phosphogluconate dehydrogenase: gndA (PGH12_02205). Alternatively: 6-Phospho-D-gluconate + NAD+ <=> D-Ribulose 5-phosphate + CO2 + NADH + H+ (R10221, EC 1.1.1.343). Catalysed by 6-phosphogluconate dehydrogenase: gndA.

This pathway is Pentose phosphate pathway - Chryseobacterium wangxinyae.
KEGG pathway cwg00030
Class: Metabolism > Carbohydrate metabolism
